Organism: Vanilla planifolia
Source: MapMan bin assignment (PLAZA 5.0)

Genes assigned to this bin (1):
- HPP92_020859

MapMan bin: DNA damage response > mismatch repair (MMR) > MSH2-x mismatch repair heterodimer components > component MSH3
Identifier: 14.7.1.2
Parent bin: DNA damage response > mismatch repair (MMR) > MSH2-x mismatch repair heterodimer components
